Organism: Triticum aestivum
Source: MapMan bin assignment (PLAZA 5.0)

Genes assigned to this bin (3):
- LOC123121447 (malonyl-CoA decarboxylase, mitochondrial)
- LOC123103667 (malonyl-CoA decarboxylase, mitochondrial)
- LOC123111893 (malonyl-CoA decarboxylase, mitochondrial)

MapMan bin: Lipid metabolism > fatty acid biosynthesis > acetyl-CoA generation > malonyl-CoA decarboxylase
Identifier: 5.1.2.4
Parent bin: Lipid metabolism > fatty acid biosynthesis > acetyl-CoA generation
